Organism: Xenopus tropicalis

Receptors in cell-cell communication lists:
1. clstn3: listed by ConnectomeDB2025; inferred from the human pair; PMID 32434929
2. ctnna2 (Catenin alpha-2): listed by ConnectomeDB2025; inferred from the human pair; PMID 20064387
3. dag1: listed by ConnectomeDB2025; inferred from the human pair; PMID 11470830

Ligand: nrxn3